L-phenylalanine degradation in Streptomyces diacarni

Class: Amino-acid degradation. Proteins placed by automatic annotation (unreviewed entries).

Sub-pathway: acetoacetate and fumarate from L-phenylalanine
Step 4 of 6: homogentisate 1,2-dioxygenase (EC 1.13.11.5). Genes: hmgA (DTL70_03680, A0A367FC80)
  homogentisate + O2 = 4-maleylacetoacetate + H(+) [RHEA:15449]

Not placed at a step:
Other members. Genes: fahA (DTL70_21325, A0A367ESW2)
